UDP-alpha-D-glucuronate biosynthesis in Panicum hallii var. hallii

Class: Nucleotide-sugar biosynthesis. Proteins placed by automatic annotation (unreviewed entries).

Sub-pathway: UDP-alpha-D-glucuronate from UDP-alpha-D-glucose
Step 1 of 1: UDP-glucose 6-dehydrogenase (EC 1.1.1.22). Genes: GQ55_9G078700 (A0A2T7C0S6), GQ55_9G164400 (A0A2T7C3V7), GQ55_9G567300 (A0A2T7CFU2), GQ55_6G116300 (A0A2T7D5T6), GQ55_2G007500 (A0A2T7EK61)
  UDP-alpha-D-glucose + 2 NAD(+) + H2O = UDP-alpha-D-glucuronate + 2 NADH + 3 H(+) [RHEA:23596]
